MapMan bin: Phytohormone action > signalling peptides > CRP (cysteine-rich-peptide) category > EPF/EPFL-peptide activity > EPF-peptide receptor (TMM)
Species: Malus domestica
Database: MapMan bin assignment (PLAZA 5.0)
Identifier: 11.10.2.3.3
Parent bin: Phytohormone action > signalling peptides > CRP (cysteine-rich-peptide) category > EPF/EPFL-peptide activity

Genes assigned to this bin (4):
MD17G1212400, MD05G1281800, MD17G1142500, MD09G1156200
